One subsystem of 1288410.14 (emmamglass/ProbioticsAndWomensHealth), a genome-scale metabolic model of Pseudomonas guariconensis: 3 reactions and 7 genes.
The model file names no subsystems; reactions are grouped by the subsystem or pathway that their identifiers have in BiGG, VMH, KEGG or MetaCyc, so a group may be only a fragment of its pathway.
The model names genes by KEGG entries, such as bky:D1093_07110. These are probably homologs, not this organism's own genes.

reaction | equation | compartment | EC | gene rule | PMID
Retinol Dehydrogenase | Retinol + NAD <=> Retinal + NADH + H+ | cytosol | 1.1.1.1, 1.1.1.105 | bky:D1093_07110 or bxe:Bxe_C1266 or bxe:Bxe_B2518 or lys:LBYS11_11750 or ddl:Desdi_2924 or psv:PVLB_19365 | -
Retinol: Nadp+ Oxidoreductase | NADP + Retinol <=> NADPH + H+ + Retinal | cytosol | 1.1.1.-, 1.1.1.300 | aqb:D1818_00370 | -
rxn11894 | 9-cis-Retinol + NADP <=> 9-cis-Retinal + NADPH + H+ | cytosol | 1.1.1.- | aqb:D1818_00370 | -

Subsystem: Retinol metabolism